Proline degradation in Rippkaea orientalis PCC 8801

Genome GCF_000021805.1 (Cyanobacteriota); 2 of 2 orthologous groups present.

- AdhE, Succinate-semialdehyde dehydrogenase (COG1012; EC 1.2.1.16): PCC8801_RS00585 (WP_012593500.1, 991 aa), PCC8801_RS07420 (WP_012594854.1, 421 aa), PCC8801_RS07435 (WP_041229613.1, 95 aa), PCC8801_RS20365 (WP_015957306.1, 455 aa)
- PutA, Proline dehydrogenase (COG0506; EC 1.5.5.2): PCC8801_RS00585 (WP_012593500.1, 991 aa)
